glycolysis IV (plant cytosol)

Organism: Ostreococcus lucimarinus
Source: OlucimarinusCyc enzyme list, placed on PMN pathways by enzyme name (computationally predicted pathway/genome database)

Identifier: PWY-1042
Synonyms: glycolysis 4
Pathway class: Glycolysis
Part of: superpathway of cytosolic glycolysis (plants), pyruvate dehydrogenase and TCA cycle
Linked pathways: β-D-fructofuranose 6-phosphate -> sucrose degradation III (sucrose invertase)
Evidence in the reference record: computational

Summary (from the reference record of this pathway):
General Background Glycolysis, which was first studied as a pathway for the utilization of glucose, is one of the components of central metabolism, the other two being the pentose phosphate pathway and the TCA cycle II (plants and fungi). As such, its functioning is essential under all conditions of growth because it produces six (β-D-glucose 6-phosphate, β-D-fructofuranose 6-phosphate, glycerone phosphate, 3-phospho-D-glycerate, phosphoenolpyruvate, and pyruvate) of the 13 precursor metabolites that are the starting materials for the biosynthesis of building blocks for macromolecules and other needed small molecules. Glycolysis can be found, if at least in part, in all organisms. Glycolysis has evolved as a catabolic anaerobic pathway that fulfills two essential functions: i) it oxidizes hexoses to generate ATP, reductants and pyruvate, and ii) it is an amphibolic pathway (pathway that involves both catabolism and anabolism) because it can reversibly produce hexoses from various low-molecular weight molecules. Because various degradation pathways feed into glycolysis at many different points, glycolysis or portions of it run in the forward or reverse direction, depending on the carbon source being utilized, in order to satisfy the cell's need for precursor metabolites. This switching of direction is possible because all but two of the enzymatic reactions comprising glycolysis are reversible, and the conversions catalyzed by the two exceptions are rendered functionally reversible by other enzymes (fructose-1,6-bisphosphatase I and phosphoenolpyruvate synthetase) that catalyze different irreversible reactions flowing in the opposite direction. About This Pathway In plants, glycolysis is the predominant pathway fueling respiration (see TCA cycle I (prokaryotic)) because, unlike animal mitochondria, plant mitochondria rarely respire fatty acids. In plants, this pathway occurs in two different subcellular locations: the cytosol and plastids, which are the sites of sucrose degradation III (sucrose invertase) and starch degradation I, respectively. Whereas the plastidic glycolysis pathway (see glycolysis I (from glucose 6-phosphate)) is identical to the conventional microbial glycolysis, the cytosolic pathway (i.e. this pathway) is slightly modified. These pathways can interact with one another though the action of highly selective transporters present in the inner plastid envelope. In chloroplasts in the dark, as well as in plastids of non-photosynthetic tissues, the primary function of glycolysis I (from glucose 6-phosphate) is the degradation of starch to generate carbon skeletons, reductants and ATP for anabolic pathways such as that of fatty acid biosynthesis initiation I via pyruvate decarboxylation to acetyl CoA. In the cytosol, the same products are generated from the degradation of sucrose. In the cytosol, there are two alternative reactions to the plastidic pathway: EC 2.7.1.90 and EC 1.2.1.9. The former represents an alternative to EC 2.7.1.11; this reaction utilizes diphosphate rather than ATP to convert β-D-fructofuranose 6-phosphate to β-D-fructofuranose 1,6-bisphosphate. The plant cytosol lacks soluble inorganic alkaline pyrophosphatases (PPiases) and, consequently, contains higher concentrations of diphosphate (up to 0.3 mM ). It has been proposed that the utilization of pyrophosphate rather than that of ATP in glycolysis is favored under nutritional Pi deprivation or oxygen deficiency [PMID 15012287]. The latter reaction, EC 1.2.1.9, provides a bypass between D-glyceraldehyde 3-phosphate and 3-phospho-D-glycerate, which allows for their conversion without phosphorylation by a non-phosphorylating glyceraldehyde 3-P dehydrogenase [PMID 15012287, 16927206]. This reaction produces NADPH but not ATP.

Reaction steps:
1. ATP + β-D-fructofuranose 6-phosphate => H+ + ADP + β-D-fructofuranose 1,6-bisphosphate (EC 2.7.1.11; 6PFRUCTPHOS-RXN)
   enzyme: 6-phosphofructokinase, encoded by E_GWEUK.4.173.1, EUGENE.2000010199, OST_05_004_081
2. β-D-fructofuranose 6-phosphate + diphosphate => H+ + phosphate + β-D-fructofuranose 1,6-bisphosphate (EC 2.7.1.90; 2.7.1.90-RXN)
   no enzyme is linked to this step in the database
3. β-D-fructofuranose 1,6-bisphosphate <=> glycerone phosphate + D-glyceraldehyde 3-phosphate (EC 4.1.2.13; F16ALDOLASE-RXN)
   enzyme: fructose-bisphosphate aldolase, encoded by FGENESH1_PG.C_CHR_40327, E_GWEUK.3.358.1, FGENESH1_PG.C_CHR_1000256, C_CHR_10000053
   follows step 1
4. glycerone phosphate <=> D-glyceraldehyde 3-phosphate (EC 5.3.1.1; TRIOSEPISOMERIZATION-RXN)
   enzyme: triose-phosphate isomerase, encoded by E_GWEUK.21.190.1, FGENESH1_PG.C_CHR_90005, E_GWEUK.20.288.1, GWEUK.13.332.1
5. D-glyceraldehyde 3-phosphate + phosphate + NAD+ <=> H+ + 3-phospho-D-glyceroyl phosphate + NADH (EC 1.2.1.12; GAPOXNPHOSPHN-RXN)
   enzyme: glyceraldehyde-3-phosphate dehydrogenase, encoded by EUGENE.0100010151, E_GWEUK.10.273.1, E_GWEUK.2.357.1
   follows step 3
6. 3-phospho-D-glyceroyl phosphate + ADP <=> 3-phospho-D-glycerate + ATP (EC 2.7.2.3; PHOSGLYPHOS-RXN)
   enzyme: phosphoglycerate kinase, encoded by C_CHR_60578, EUGENE.0200010475
7. D-glyceraldehyde 3-phosphate + NADP+ + H2O => 2 H+ + 3-phospho-D-glycerate + NADPH (EC 1.2.1.9; 1.2.1.9-RXN)
   enzyme: NADP-dependent glyceraldehyde-3-phosphate dehydrogenase, encoded by FGENESH1_PM.C_CHR_6000034
   follows step 4
8. 3-phospho-D-glycerate <=> 2-phospho-D-glycerate (EC 5.4.2.12; 3PGAREARR-RXN)
   enzyme: 2,3-bisphosphoglycerate-independent phosphoglycerate mutase, encoded by EUGENE.0800010232
   follows step 6
9. 2-phospho-D-glycerate <=> phosphoenolpyruvate + H2O (EC 4.2.1.11; 2PGADEHYDRAT-RXN)
   enzyme: enolase, encoded by EUGENE.0100010159
10. H+ + phosphoenolpyruvate + ADP => pyruvate + ATP (EC 2.7.1.40; PEPDEPHOS-RXN)
   enzyme: pyruvate kinase, encoded by E_GWEUK.15.78.1, EUGENE.1500010030

Genes (21): E_GWEUK.4.173.1, EUGENE.2000010199, OST_05_004_081, FGENESH1_PG.C_CHR_40327, E_GWEUK.3.358.1, FGENESH1_PG.C_CHR_1000256, C_CHR_10000053, E_GWEUK.21.190.1, FGENESH1_PG.C_CHR_90005, E_GWEUK.20.288.1, GWEUK.13.332.1, EUGENE.0100010151, E_GWEUK.10.273.1, E_GWEUK.2.357.1, C_CHR_60578, EUGENE.0200010475, FGENESH1_PM.C_CHR_6000034, EUGENE.0800010232, EUGENE.0100010159, E_GWEUK.15.78.1, EUGENE.1500010030
